# Valine, leucine and isoleucine degradation - Faecalibacter bovis
KEGG pathway fbo00280
Organism: Faecalibacter bovis (Prokaryotes > Bacteria > Bacteroidota > Faecalibacter)
The steps and any description are KEGG's general ones. This genome's genes are matched to them by orthology.
Class: Metabolism > Amino acid metabolism

## Propanoyl-CoA metabolism, propanoyl-CoA => succinyl-CoA (module M00741, partly present)
(1) Propanoyl-CoA => (S)-Methylmalonyl-CoA. ATP + Propanoyl-CoA + HCO3- <=> ADP + Orthophosphate + (S)-Methylmalonyl-CoA (R01859, EC 6.4.1.3). Catalysed by propionyl-CoA carboxylase alpha subunit: J9309_08825.
(2) (S)-Methylmalonyl-CoA <=> (R)-Methylmalonyl-CoA. (R)-Methylmalonyl-CoA <=> (S)-Methylmalonyl-CoA (R02765, EC 5.1.99.1). Catalysed by methylmalonyl-CoA/ethylmalonyl-CoA epimerase: mce (J9309_08515).
(3) (R)-Methylmalonyl-CoA <=> Succinyl-CoA (R00833, EC 5.4.99.2). Catalysed by methylmalonyl-CoA mutase: scpA (J9309_05795), J9309_13440.

## Further reactions
* L-Leucine <=> 4-Methyl-2-oxopentanoate. L-Leucine + 2-Oxoglutarate <=> 4-Methyl-2-oxopentanoate + L-Glutamate (R01090, EC 2.6.1.42). Catalysed by branched-chain amino acid aminotransferase: J9309_07920, J9309_11095.
* 4-Methyl-2-oxopentanoate + Thiamin diphosphate => 3-Methyl-1-hydroxybutyl-ThPP. 4-Methyl-2-oxopentanoate + Thiamin diphosphate <=> 3-Methyl-1-hydroxybutyl-ThPP + CO2 (R07601, EC 1.2.4.4). Catalysed by 2-oxoisovalerate dehydrogenase E1 component: J9309_12075.
* 3-Methyl-1-hydroxybutyl-ThPP + Enzyme N6-(lipoyl)lysine <=> [Dihydrolipoyllysine-residue (2-methylpropanoyl)transferase] S-(3-methylbutanoyl)dihydrolipoyllysine + Thiamin diphosphate (R07602, EC 1.2.4.4). Catalysed by 2-oxoisovalerate dehydrogenase E1 component: J9309_12075.
* Enzyme N6-(dihydrolipoyl)lysine => Enzyme N6-(lipoyl)lysine. Enzyme N6-(dihydrolipoyl)lysine + NAD+ <=> Enzyme N6-(lipoyl)lysine + NADH + H+ (R07618, EC 1.8.1.4). Catalysed by dihydrolipoyl dehydrogenase: lpdA (J9309_10680), lpdA (J9309_10755).
* 3-Methylcrotonyl-CoA => 3-Methylglutaconyl-CoA. ATP + 3-Methylcrotonyl-CoA + HCO3- <=> ADP + Orthophosphate + 3-Methylglutaconyl-CoA (R04138, EC 6.4.1.4). Catalysed by 3-methylcrotonyl-CoA carboxylase beta subunit: J9309_07165.
* (S)-3-Hydroxy-3-methylglutaryl-CoA => Acetoacetate. (S)-3-Hydroxy-3-methylglutaryl-CoA <=> Acetyl-CoA + Acetoacetate (R01360, EC 4.1.3.4). Catalysed by hydroxymethylglutaryl-CoA lyase: J9309_12860.
* 3-Methyl-2-oxobutanoic acid + Thiamin diphosphate => 2-Methyl-1-hydroxypropyl-ThPP. 3-Methyl-2-oxobutanoic acid + Thiamin diphosphate <=> 2-Methyl-1-hydroxypropyl-ThPP + CO2 (R07599, EC 1.2.4.4). Catalysed by 2-oxoisovalerate dehydrogenase E1 component: J9309_12075.
* 2-Methyl-1-hydroxypropyl-ThPP + Enzyme N6-(lipoyl)lysine <=> [Dihydrolipoyllysine-residue (2-methylpropanoyl)transferase] S-(2-methylpropanoyl)dihydrolipoyllysine + Thiamin diphosphate (R07600, EC 1.2.4.4). Catalysed by 2-oxoisovalerate dehydrogenase E1 component: J9309_12075.
* (S)-3-Methyl-2-oxopentanoic acid + Thiamin diphosphate => 2-Methyl-1-hydroxybutyl-ThPP. (S)-3-Methyl-2-oxopentanoic acid + Thiamin diphosphate <=> 2-Methyl-1-hydroxybutyl-ThPP + CO2 (R07603, EC 1.2.4.4). Catalysed by 2-oxoisovalerate dehydrogenase E1 component: J9309_12075.
* Enzyme N6-(lipoyl)lysine + 2-Methyl-1-hydroxybutyl-ThPP => [Dihydrolipoyllysine-residue (2-methylpropanoyl)transferase] S-(2-methylbutanoyl)dihydrolipoyllysine + Thiamin diphosphate. 2-Methyl-1-hydroxybutyl-ThPP + Enzyme N6-(lipoyl)lysine <=> [Dihydrolipoyllysine-residue (2-methylpropanoyl)transferase] S-(2-methylbutanoyl)dihydrolipoyllysine + Thiamin diphosphate (R07604, EC 1.2.4.4). Catalysed by 2-oxoisovalerate dehydrogenase E1 component: J9309_12075.
* 2-Methylbut-2-enoyl-CoA => (2S,3S)-3-Hydroxy-2-methylbutanoyl-CoA. (2S,3S)-3-Hydroxy-2-methylbutanoyl-CoA <=> 2-Methylbut-2-enoyl-CoA + H2O (R04204, EC 4.2.1.17). Catalysed by 3-hydroxyacyl-CoA dehydrogenase / enoyl-CoA hydratase / 3-hydroxybutyryl-CoA epimerase: J9309_08845.
* (2S,3S)-3-Hydroxy-2-methylbutanoyl-CoA <=> 2-Methylacetoacetyl-CoA. (2S,3S)-3-Hydroxy-2-methylbutanoyl-CoA + NAD+ <=> 2-Methylacetoacetyl-CoA + NADH + H+ (R04203, EC 1.1.1.35). Catalysed by 3-hydroxyacyl-CoA dehydrogenase / enoyl-CoA hydratase / 3-hydroxybutyryl-CoA epimerase: J9309_08845.
* 2-Methylacetoacetyl-CoA => Propanoyl-CoA + Acetyl-CoA. Propanoyl-CoA + Acetyl-CoA <=> CoA + 2-Methylacetoacetyl-CoA (R00927, EC 2.3.1.16). Catalysed by acetyl-CoA acyltransferase: J9309_07820.
* Acetyl-CoA <=> Acetoacetyl-CoA. 2 Acetyl-CoA <=> CoA + Acetoacetyl-CoA (R00238, EC 2.3.1.16, 2.3.1.9). Catalysed by acetyl-CoA C-acetyltransferase: J9309_00500, J9309_08840; acetyl-CoA acyltransferase: J9309_07820.
* Acetyl-CoA + Acetoacetyl-CoA => (S)-3-Hydroxy-3-methylglutaryl-CoA. (S)-3-Hydroxy-3-methylglutaryl-CoA + CoA <=> Acetyl-CoA + H2O + Acetoacetyl-CoA (R01978, EC 2.3.3.10). Catalysed by hydroxymethylglutaryl-CoA synthase: J9309_05490.
* 2-Methylprop-2-enoyl-CoA => (S)-3-Hydroxyisobutyryl-CoA. 2-Methylprop-2-enoyl-CoA + H2O <=> (S)-3-Hydroxyisobutyryl-CoA (R04224, EC 4.2.1.17). Catalysed by 3-hydroxyacyl-CoA dehydrogenase / enoyl-CoA hydratase / 3-hydroxybutyryl-CoA epimerase: J9309_08845.
* (S)-Methylmalonate semialdehyde => Methylmalonate. (S)-Methylmalonate semialdehyde + NAD+ + H2O <=> Methylmalonate + NADH + H+ (R03869, EC 1.2.1.3). Catalysed by aldehyde dehydrogenase (NAD+): J9309_11560.
* 3-Methylcrotonyl-CoA <=> 3-Hydroxyisovaleryl-CoA. 3-Hydroxyisovaleryl-CoA <=> 3-Methylcrotonyl-CoA + H2O (R04137, EC 4.2.1.17). Catalysed by 3-hydroxyacyl-CoA dehydrogenase / enoyl-CoA hydratase / 3-hydroxybutyryl-CoA epimerase: J9309_08845.
* Acetoacetate <=> Acetoacetyl-CoA. Succinyl-CoA + Acetoacetate <=> Succinate + Acetoacetyl-CoA (R00410, EC 2.8.3.5). Catalysed by 3-oxoacid CoA-transferase subunit A: J9309_10860; 3-oxoacid CoA-transferase subunit B: J9309_10855.
* L-Valine <=> 3-Methyl-2-oxobutanoic acid. L-Valine + 2-Oxoglutarate <=> 3-Methyl-2-oxobutanoic acid + L-Glutamate (R01214, EC 2.6.1.42). Catalysed by branched-chain amino acid aminotransferase: J9309_07920, J9309_11095.
* L-Isoleucine <=> (S)-3-Methyl-2-oxopentanoic acid. L-Isoleucine + 2-Oxoglutarate <=> (S)-3-Methyl-2-oxopentanoic acid + L-Glutamate (R02199, EC 2.6.1.42). Catalysed by branched-chain amino acid aminotransferase: J9309_07920, J9309_11095.
